# Pentose phosphate pathway - Acidovorax facilis
KEGG pathway afac00030
Organism: Acidovorax facilis (Prokaryotes > Bacteria > Betaproteobacteria > Acidovorax)
The steps and any description are KEGG's general ones. This genome's genes are matched to them by orthology.
Only part of this genome's gene assignments is listed here.
Class: Metabolism > Carbohydrate metabolism

[Pentose phosphate pathway, non-oxidative phase, fructose-6P => ribose-5P (module M00007, complete in this genome)]
Step 1: D-Fructose 6-phosphate + D-Glyceraldehyde 3-phosphate <=> D-Erythrose 4-phosphate + D-Xylulose 5-phosphate (R01067, EC 2.2.1.1). Catalysed by transketolase: tkt (ACN9MJ_23655).
Step 2: D-Erythrose 4-phosphate + D-Fructose 6-phosphate <=> Sedoheptulose 7-phosphate + D-Glyceraldehyde 3-phosphate. Sedoheptulose 7-phosphate + D-Glyceraldehyde 3-phosphate <=> D-Erythrose 4-phosphate + D-Fructose 6-phosphate (R08575, EC 2.2.1.2). Catalysed by transaldolase: tal (ACN9MJ_04760).
Step 3: Sedoheptulose 7-phosphate + D-Glyceraldehyde 3-phosphate <=> D-Ribose 5-phosphate + D-Xylulose 5-phosphate (R01641, EC 2.2.1.1). Catalysed by transketolase: tkt.
Step 4: D-Xylulose 5-phosphate <=> D-Ribulose 5-phosphate. Reaction R01529.
Step 5: D-Ribulose 5-phosphate <=> D-Ribose 5-phosphate. D-Ribose 5-phosphate <=> D-Ribulose 5-phosphate (R01056, EC 5.3.1.6). Catalysed by ribose 5-phosphate isomerase A: rpiA (ACN9MJ_12070).

[Entner-Doudoroff pathway, glucose-6P => glyceraldehyde-3P + pyruvate (module M00008, complete in this genome)]
Step 1: beta-D-Glucose 6-phosphate => D-Glucono-1,5-lactone 6-phosphate. beta-D-Glucose 6-phosphate + NADP+ <=> D-Glucono-1,5-lactone 6-phosphate + NADPH + H+ (R02736, EC 1.1.1.363, 1.1.1.49). Catalysed by glucose-6-phosphate 1-dehydrogenase: zwf (ACN9MJ_04820).
Step 2: D-Glucono-1,5-lactone 6-phosphate => 6-Phospho-D-gluconate. Reaction R02035.
Step 3: 6-Phospho-D-gluconate => 2-Dehydro-3-deoxy-6-phospho-D-gluconate. 6-Phospho-D-gluconate <=> 2-Dehydro-3-deoxy-6-phospho-D-gluconate + H2O (R02036, EC 4.2.1.12). Catalysed by phosphogluconate dehydratase: edd (ACN9MJ_04845).
Step 4: 2-Dehydro-3-deoxy-6-phospho-D-gluconate <=> D-Glyceraldehyde 3-phosphate + Pyruvate (R05605, EC 4.1.2.14). Catalysed by 2-dehydro-3-deoxyphosphogluconate aldolase / (4S)-4-hydroxy-2-oxoglutarate aldolase: eda (ACN9MJ_04850).

[Pentose phosphate pathway (Pentose phosphate cycle) (module M00004, partly present)]
Step 1: beta-D-Glucose 6-phosphate => D-Glucono-1,5-lactone 6-phosphate. Reaction R02736 (zwf), as in step 1 of module M00008. Alternatively: beta-D-Glucose 6-phosphate + NAD+ <=> D-Glucono-1,5-lactone 6-phosphate + NADH + H+ (R10907, EC 1.1.1.363). Catalysed by glucose-6-phosphate 1-dehydrogenase: zwf.
Step 2: D-Glucono-1,5-lactone 6-phosphate => 6-Phospho-D-gluconate. Reaction R02035.
Step 3: 6-Phospho-D-gluconate => D-Ribulose 5-phosphate. Reaction R01528 or R10221.
Step 4: D-Ribulose 5-phosphate <=> D-Xylulose 5-phosphate. Reaction R01529.
Step 5: From the product of step 3: D-Ribulose 5-phosphate <=> D-Ribose 5-phosphate. Reaction R01056 (rpiA), as in step 5 of module M00007.
Step 6: D-Ribose 5-phosphate + D-Xylulose 5-phosphate <=> Sedoheptulose 7-phosphate + D-Glyceraldehyde 3-phosphate. Reaction R01641 (tkt), as in step 3 of module M00007.
Step 7: Sedoheptulose 7-phosphate + D-Glyceraldehyde 3-phosphate <=> D-Erythrose 4-phosphate + D-Fructose 6-phosphate. Reaction R08575 (tal), as in step 2 of module M00007.
Step 8: D-Erythrose 4-phosphate + D-Xylulose 5-phosphate <=> D-Fructose 6-phosphate + D-Glyceraldehyde 3-phosphate. Reaction R01067 (tkt), as in step 1 of module M00007.
Step 9: D-Fructose 6-phosphate <=> alpha-D-Glucose 6-phosphate. alpha-D-Glucose 6-phosphate <=> D-Fructose 6-phosphate (R13199, EC 5.3.1.9). Catalysed by glucose-6-phosphate isomerase: pgi (ACN9MJ_04825).
Step 10: alpha-D-Glucose 6-phosphate <=> beta-D-Glucose 6-phosphate (R02739, EC 5.3.1.9). Catalysed by glucose-6-phosphate isomerase: pgi.

[Further reactions]
- D-Fructose 1,6-bisphosphate <=> D-Glyceraldehyde 3-phosphate. D-Fructose 1,6-bisphosphate <=> Glycerone phosphate + D-Glyceraldehyde 3-phosphate (R01068, EC 4.1.2.13). Catalysed by fructose-bisphosphate aldolase, class II: fba (ACN9MJ_23590).
- D-Fructose 1,6-bisphosphate => D-Fructose 6-phosphate. D-Fructose 1,6-bisphosphate + H2O <=> D-Fructose 6-phosphate + Orthophosphate (R00762, EC 3.1.3.11). Catalysed by fructose-1,6-bisphosphatase I: ACN9MJ_15985.
- alpha-D-Glucose 6-phosphate <=> beta-D-Fructose 6-phosphate (R02740, EC 5.3.1.9). Catalysed by glucose-6-phosphate isomerase: pgi.
- D-Gluconic acid => 6-Phospho-D-gluconate. ATP + D-Gluconic acid <=> ADP + 6-Phospho-D-gluconate (R01737, EC 2.7.1.12). Catalysed by gluconokinase: ACN9MJ_07940.
- D-Ribose <=> D-Ribose 5-phosphate. ATP + D-Ribose <=> ADP + D-Ribose 5-phosphate (R01051, EC 2.7.1.15). Catalysed by ribokinase: rbsK (ACN9MJ_03660).
- alpha-D-Ribose 1-phosphate <=> D-Ribose 5-phosphate (R01057, EC 5.4.2.2). Catalysed by phosphomannomutase / phosphoglucomutase: ACN9MJ_12430.
- Deoxyribose <=> 2-Deoxy-D-ribose 5-phosphate. 2-Deoxy-D-ribose 5-phosphate + ADP <=> Deoxyribose + ATP (R02750, EC 2.7.1.15). Catalysed by ribokinase: rbsK.
- D-Ribose 1,5-bisphosphate => 5-Phospho-alpha-D-ribose 1-diphosphate. D-Ribose 1,5-bisphosphate + ATP <=> 5-Phospho-alpha-D-ribose 1-diphosphate + ADP (R06836, EC 2.7.4.23). Catalysed by ribose 1,5-bisphosphokinase: phnN (ACN9MJ_02895).

[Modules complete in this genome]
- Pentose phosphate pathway, non-oxidative phase, fructose-6P => ribose-5P (M00007)
- Entner-Doudoroff pathway, glucose-6P => glyceraldehyde-3P + pyruvate (M00008)
